Styrene degradation - Pseudoalteromonas agarivorans
KEGG pathway paga00643
Organism: Pseudoalteromonas agarivorans (Prokaryotes > Bacteria > other Gammaproteobacteria > Pseudoalteromonas)
Derived from the reference map by orthology, which does not show that the pathway is active here.
Class: Metabolism > Xenobiotics biodegradation and metabolism

Reactions:
- Homogentisate => 4-Maleylacetoacetate. Homogentisate + Oxygen <=> 4-Maleylacetoacetate (R02519, EC 1.13.11.5). Catalysed by homogentisate 1,2-dioxygenase: hmgA (PAGA_b0670).
- 4-Maleylacetoacetate <=> 4-Fumarylacetoacetate (R03181, EC 5.2.1.2). Catalysed by maleylacetoacetate isomerase: nagL (PAGA_b0669).
- 4-Fumarylacetoacetate => Fumarate + Acetoacetate. Acetoacetate + Fumarate <=> 4-Fumarylacetoacetate + H2O (R01364, EC 3.7.1.2). Catalysed by fumarylacetoacetase: fahA (PAGA_a1153).
- Acrylamide => Acrylic acid. Acrylic acid + Ammonia <=> Acrylamide + H2O (R05551, EC 3.5.1.4). Catalysed by amidase: PAGA_b0402.
- 2-Hydroxy-6-oxoocta-2,4,7-trienoate => Acrylic acid + 2-Hydroxy-2,4-pentadienoate. 2-Hydroxy-6-oxoocta-2,4,7-trienoate + H2O <=> 2-Hydroxy-2,4-pentadienoate + Acrylic acid (R05362, EC 3.7.1.9). Catalysed by 2-hydroxymuconate-semialdehyde hydrolase: PAGA_a1999.
- 2-Phenylacetamide => Phenylacetic acid. 2-Phenylacetamide + H2O <=> Phenylacetic acid + Ammonia (R02540, EC 3.5.1.4). Catalysed by amidase: PAGA_b0402.
